Citrate cycle (TCA cycle) - Pseudomonas lurida
KEGG pathway pfx00020
Organism: Pseudomonas lurida (Prokaryotes > Bacteria > other Gammaproteobacteria > Pseudomonas)
The steps and any description are KEGG's general ones. This genome's genes are matched to them by orthology.
Class: Metabolism > Carbohydrate metabolism

The citrate cycle (TCA cycle, Krebs cycle) is an important aerobic pathway for the final steps of the oxidation of carbohydrates and fatty acids. The cycle starts with acetyl-CoA, the activated form of acetate, derived from glycolysis and pyruvate oxidation for carbohydrates and from beta oxidation of fatty acids. The two-carbon acetyl group in acetyl-CoA is transferred to the four-carbon compound of oxaloacetate to form the six-carbon compound of citrate. In a series of reactions two carbons in citrate are oxidized to CO2 and the reaction pathway supplies NADH for use in the oxidative phosphorylation and other metabolic processes. The pathway also supplies important precursor metabolites including 2-oxoglutarate. At the end of the cycle the remaining four-carbon part is transformed back to oxaloacetate. According to the genome sequence data, many organisms seem to lack genes for the full cycle, but contain genes for specific segments.

Citrate cycle (TCA cycle, Krebs cycle) (module M00009, complete in this genome):
(1) Acetyl-CoA + Oxaloacetate <=> Citrate. Citrate + CoA <=> Acetyl-CoA + H2O + Oxaloacetate (R00351, EC 2.3.3.1, 2.3.3.5). Catalysed by citrate synthase: A7318_08050; 2-methylcitrate synthase: A7318_19855.
(2) Citrate <=> Isocitrate. Citrate <=> cis-Aconitate + H2O (R01325, EC 4.2.1.3). Catalysed by aconitate hydratase: A7318_06870, A7318_14205; aconitate hydratase 2 / 2-methylisocitrate dehydratase: A7318_11975. Then: Isocitrate <=> cis-Aconitate + H2O (R01900, EC 4.2.1.3). Catalysed by aconitate hydratase: A7318_06870, A7318_14205; aconitate hydratase 2 / 2-methylisocitrate dehydratase: A7318_11975. Alternatively: Citrate <=> Isocitrate (R01324, EC 4.2.1.3). Catalysed by aconitate hydratase: A7318_06870, A7318_14205; aconitate hydratase 2 / 2-methylisocitrate dehydratase: A7318_11975.
(3) Isocitrate => 2-Oxoglutarate. Isocitrate + NADP+ <=> Oxalosuccinate + NADPH + H+ (R01899, EC 1.1.1.42). Catalysed by isocitrate dehydrogenase: A7318_15520, A7318_15525. Then: Oxalosuccinate <=> 2-Oxoglutarate + CO2 (R00268, EC 1.1.1.42). Catalysed by isocitrate dehydrogenase: A7318_15520, A7318_15525. Alternatively: Isocitrate + NADP+ <=> 2-Oxoglutarate + CO2 + NADPH + H+ (R00267, EC 1.1.1.42). Catalysed by isocitrate dehydrogenase: A7318_15520, A7318_15525.
(4) 2-Oxoglutarate + Enzyme N6-(lipoyl)lysine => [Dihydrolipoyllysine-residue succinyltransferase] S-succinyldihydrolipoyllysine. 2-Oxoglutarate + Thiamin diphosphate <=> 3-Carboxy-1-hydroxypropyl-ThPP + CO2 (R00621, EC 1.2.4.2). Catalysed by 2-oxoglutarate dehydrogenase E1 component: A7318_08075. Then: 3-Carboxy-1-hydroxypropyl-ThPP + Enzyme N6-(lipoyl)lysine <=> [Dihydrolipoyllysine-residue succinyltransferase] S-succinyldihydrolipoyllysine + Thiamin diphosphate (R03316, EC 1.2.4.2). Catalysed by 2-oxoglutarate dehydrogenase E1 component: A7318_08075. Alternatively: 2-Oxoglutarate + Enzyme N6-(lipoyl)lysine <=> [Dihydrolipoyllysine-residue succinyltransferase] S-succinyldihydrolipoyllysine + CO2 (R01700, EC 1.2.4.2). Catalysed by 2-oxoglutarate dehydrogenase E1 component: A7318_08075.
(5) [Dihydrolipoyllysine-residue succinyltransferase] S-succinyldihydrolipoyllysine <=> Succinyl-CoA + Enzyme N6-(dihydrolipoyl)lysine. Succinyl-CoA + Enzyme N6-(dihydrolipoyl)lysine <=> CoA + [Dihydrolipoyllysine-residue succinyltransferase] S-succinyldihydrolipoyllysine (R02570, EC 2.3.1.61). Catalysed by 2-oxoglutarate dehydrogenase E2 component (dihydrolipoamide succinyltransferase): A7318_08080.
(6) Enzyme N6-(dihydrolipoyl)lysine <=> Enzyme N6-(lipoyl)lysine. Enzyme N6-(dihydrolipoyl)lysine + NAD+ <=> Enzyme N6-(lipoyl)lysine + NADH + H+ (R07618, EC 1.8.1.4). Catalysed by dihydrolipoyl dehydrogenase: A7318_08085, A7318_16955.
(7) Succinyl-CoA <=> Succinate. ATP + Succinate + CoA <=> ADP + Orthophosphate + Succinyl-CoA (R00405, EC 6.2.1.5). Catalysed by succinyl-CoA synthetase alpha subunit: A7318_08095; succinyl-CoA synthetase beta subunit: A7318_08090. Alternatively: Succinyl-CoA + Acetate <=> Acetyl-CoA + Succinate (R10343, EC 2.8.3.18). Catalysed by succinyl-CoA:acetate CoA-transferase: A7318_27930.
(8) Succinate <=> Fumarate. Quinone + Succinate <=> Hydroquinone + Fumarate (R02164, EC 1.3.5.1). Catalysed by succinate dehydrogenase flavoprotein subunit: A7318_08065; succinate dehydrogenase iron-sulfur subunit: A7318_08070; succinate dehydrogenase cytochrome b subunit: A7318_08055; succinate dehydrogenase membrane anchor subunit: A7318_08060.
(9) Fumarate <=> (S)-Malate. (S)-Malate <=> Fumarate + H2O (R01082, EC 4.2.1.2). Catalysed by fumarate hydratase, class I: A7318_22505; fumarate hydratase, class II: aspA (A7318_03745), fumC (A7318_10455), A7318_18340.
(10) (S)-Malate => Oxaloacetate. (S)-Malate + Quinone <=> Oxaloacetate + Hydroquinone (R00361, EC 1.1.5.4). Catalysed by malate dehydrogenase (quinone): A7318_03895, A7318_07095.

Pyruvate oxidation, pyruvate => acetyl-CoA (module M00307, complete in this genome):
(1) Pyruvate + Thiamin diphosphate => 2-(alpha-Hydroxyethyl)thiamine diphosphate. Pyruvate + Thiamin diphosphate <=> 2-(alpha-Hydroxyethyl)thiamine diphosphate + CO2 (R00014, EC 1.2.4.1). Catalysed by pyruvate dehydrogenase E1 component: A7318_01235, A7318_10620, A7318_16655.
(2) 2-(alpha-Hydroxyethyl)thiamine diphosphate + Enzyme N6-(lipoyl)lysine <=> [Dihydrolipoyllysine-residue acetyltransferase] S-acetyldihydrolipoyllysine + Thiamin diphosphate (R03270, EC 1.2.4.1). Catalysed by pyruvate dehydrogenase E1 component: A7318_01235, A7318_10620, A7318_16655.
(3) [Dihydrolipoyllysine-residue acetyltransferase] S-acetyldihydrolipoyllysine <=> Acetyl-CoA + Enzyme N6-(dihydrolipoyl)lysine. Acetyl-CoA + Enzyme N6-(dihydrolipoyl)lysine <=> CoA + [Dihydrolipoyllysine-residue acetyltransferase] S-acetyldihydrolipoyllysine (R02569, EC 2.3.1.12). Catalysed by pyruvate dehydrogenase E2 component (dihydrolipoyllysine-residue acetyltransferase): A7318_01240.
- Alternative to steps 1-3: Pyruvate => Acetyl-CoA. Pyruvate + CoA + NAD+ <=> Acetyl-CoA + CO2 + NADH + H+ (R00209, EC 1.2.1.104). Catalysed by pyruvate dehydrogenase E1 component: A7318_01235, A7318_10620, A7318_16655; dihydrolipoyl dehydrogenase: A7318_08085, A7318_16955; pyruvate dehydrogenase E2 component (dihydrolipoyllysine-residue acetyltransferase): A7318_01240.
(4) Enzyme N6-(dihydrolipoyl)lysine <=> Enzyme N6-(lipoyl)lysine. Reaction R07618 (A7318_08085, A7318_16955), as in step 6 of module M00009.

Further reactions:
- Oxaloacetate => Phosphoenolpyruvate. ATP + Oxaloacetate <=> ADP + Phosphoenolpyruvate + CO2 (R00341, EC 4.1.1.49). Catalysed by phosphoenolpyruvate carboxykinase (ATP): A7318_00610.
- Pyruvate => Oxaloacetate. ATP + Pyruvate + HCO3- <=> ADP + Orthophosphate + Oxaloacetate (R00344, EC 6.4.1.1). Catalysed by pyruvate carboxylase subunit A: A7318_27040; pyruvate carboxylase subunit B: A7318_27035.

Compounds on the reference map, across all species:
Pyruvate; Acetyl-CoA; 2-Oxoglutarate; Oxaloacetate; Succinate; Thiamin diphosphate; Phosphoenolpyruvate; Succinyl-CoA; Fumarate; (S)-Malate; Citrate; Isocitrate; cis-Aconitate; 2-(alpha-Hydroxyethyl)thiamine diphosphate; Oxalosuccinate; 3-Carboxy-1-hydroxypropyl-ThPP; Enzyme N6-(lipoyl)lysine; Enzyme N6-(dihydrolipoyl)lysine; [Dihydrolipoyllysine-residue succinyltransferase] S-succinyldihydrolipoyllysine; [Dihydrolipoyllysine-residue acetyltransferase] S-acetyldihydrolipoyllysine

Modules complete in this genome:
- Citrate cycle, first carbon oxidation, oxaloacetate => 2-oxoglutarate (M00010)
- Citrate cycle, second carbon oxidation, 2-oxoglutarate => oxaloacetate (M00011)
- Gluconeogenesis, oxaloacetate => fructose-6P (M00003)
- Citrate cycle (TCA cycle, Krebs cycle) (M00009)
- Pyruvate oxidation, pyruvate => acetyl-CoA (M00307)
- Methylcitrate cycle (M00982)

Related pathways:
- Glycolysis / Gluconeogenesis; Ascorbate and aldarate metabolism; Fatty acid biosynthesis; Fatty acid degradation; Oxidative phosphorylation; Arginine biosynthesis; Alanine, aspartate and glutamate metabolism; Valine, leucine and isoleucine degradation; Tyrosine metabolism; D-Amino acid metabolism; Glyoxylate and dicarboxylate metabolism
